DTTP biosynthesis in Claviceps purpurea 20.1

Class: Pyrimidine metabolism. Proteins placed by automatic annotation (unreviewed entries).

Member: thymidylate synthase (EC 2.1.1.45). Genes: CPUR_04491 (M1VW47)
  dUMP + (6R)-5,10-methylene-5,6,7,8-tetrahydrofolate = 7,8-dihydrofolate + dTMP [RHEA:12104]
